TRNA-queuosine biosynthesis in Halopseudomonas xinjiangensis

Class: tRNA modification. Proteins placed by automatic annotation (unreviewed entries).

Member: preQ1 synthase (EC 1.7.1.13). Genes: queF (SAMN05216421_1573, A0A1H1SG20)
  7-aminomethyl-7-carbaguanine + 2 NADP(+) = 7-cyano-7-carbaguanine + 2 NADPH + 3 H(+) [RHEA:13409]
Member: tRNA-guanosine(34) preQ1 transglycosylase (EC 2.4.2.29). Genes: tgt (SAMN05216421_0199, A0A1H1LIR5)
  7-aminomethyl-7-carbaguanine + guanosine(34) in tRNA = 7-aminomethyl-7-carbaguanosine(34) in tRNA + guanine [RHEA:24104]
Member: S-adenosylmethionine:tRNA ribosyltransferase-isomerase (EC 2.4.99.17). Genes: queA (SAMN05216421_0198, A0A1H1LJD9)
  7-aminomethyl-7-carbaguanosine(34) in tRNA + S-adenosyl-L-methionine = epoxyqueuosine(34) in tRNA + adenine + L-methionine + 2 H(+) [RHEA:32155]
Member: epoxyqueuosine reductase (EC 1.17.99.6). Genes: queG (SAMN05216421_0376, A0A1H1M5F9)
  epoxyqueuosine(34) in tRNA + AH2 = queuosine(34) in tRNA + A + H2O [RHEA:32159]
